S-adenosyl-L-methionine biosynthesis in Streptomyces roseirectus

Class: Amino-acid biosynthesis. Proteins placed by automatic annotation (unreviewed entries).

Sub-pathway: S-adenosyl-L-methionine from L-methionine
Step 1 of 1: methionine adenosyltransferase (EC 2.5.1.6). Genes: metK (IAG44_17875, A0A7H0IEA8), metK (IAG44_33230, A0A7H0IM35)
  L-methionine + ATP + H2O = S-adenosyl-L-methionine + phosphate + diphosphate [RHEA:21080]
